One subsystem of AGORA2 Paeniclostridium sordellii W2967, a genome-scale metabolic model of Paeniclostridium sordellii W2967, version 2.01: 151 reactions and 20 genes (part 1 of 2).
Reactions are grouped by the subsystem they have in other AGORA2 strains.

reaction | equation | compartment | EC | gene rule | PMID
14-methyl-hexa-decanoyl-ACP[acyl-carrier-protein] transferase | 14-methyl-hexa-decanoyl-ACP + CoA ⇌ acyl carrier protein + fa12coa,Anteiso-C17:0 CoA Anteisoheptadecanoyl-CoA | cytoplasm | 2.3.1.180 | Paeniclostridium_sordellii_W2967__.RAST.CDS.1993 | -
2-methylbutanoyl-CoA[acyl-carrier-protein] transferase | 2-methylbutanoyl-CoA(4-) + acyl carrier protein ⇌ 2-methylbutanoyl-ACP,2-methylbutyryl-ACP + CoA | cytoplasm | 2.3.1.180 | Paeniclostridium_sordellii_W2967__.RAST.CDS.1993 | -
12-methyl-tetra-decanoyl-ACP[acyl-carrier-protein] transferase | 12-methyl-tetra-decanoyl-ACP + CoA ⇌ acyl carrier protein + fa4coa,Anteiso-C15:0 CoA Anteisopentadecanoyl-CoA | cytoplasm | 2.3.1.180 | Paeniclostridium_sordellii_W2967__.RAST.CDS.1993 | -
2-methylpropionyl-CoA[acyl-carrier-protein] transferase | acyl carrier protein + isobutyryl-CoA(4-) ⇌ 2-methylpropionyl-ACP,isobutyryl-ACP + CoA | cytoplasm | 2.3.1.180 | Paeniclostridium_sordellii_W2967__.RAST.CDS.1993 | -
14-methyl-pentadecanoyl-ACP[acyl-carrier-protein] transferase | 14-methyl-pentadecanoyl-ACP + CoA ⇌ acyl carrier protein + fa6coa,Iso-C16:0 CoA Isohexadecanoyl-CoA | cytoplasm | 2.3.1.180 | Paeniclostridium_sordellii_W2967__.RAST.CDS.1993 | -
15-methyl-hexa-decanoyl-ACP[acyl-carrier-protein] transferase | 15-methyl-hexa-decanoyl-ACP + CoA ⇌ acyl carrier protein + fa11coa, Iso-C17:0 CoA Isoheptadecanoyl-CoA | cytoplasm | 2.3.1.180 | Paeniclostridium_sordellii_W2967__.RAST.CDS.1993 | -
13-methyl-tetra-decanoyl-ACP[acyl-carrier-protein] transferase | 13-methyl-tetra-decanoyl-ACP + CoA ⇌ acyl carrier protein + fa3coa,Iso-C15:0 CoA Isopentadecanoyl-CoA | cytoplasm | 2.3.1.180 | Paeniclostridium_sordellii_W2967__.RAST.CDS.1993 | -
12-methyl-tridecanoyl-ACP[acyl-carrier-protein] transferase | 12-methyl-tridecanoyl-ACP + CoA ⇌ acyl carrier protein + fa1coa,Iso-C14:0 CoA Isotetradecanoyl-CoA | cytoplasm | 2.3.1.180 | Paeniclostridium_sordellii_W2967__.RAST.CDS.1993 | -
3-methylbutanoyl-CoA[acyl-carrier-protein] transferase | acyl carrier protein + Isovaleryl-CoA ⇌ 3-methylbutanoyl-ACP,isovaleryl-ACP + CoA | cytoplasm | 2.3.1.180 | Paeniclostridium_sordellii_W2967__.RAST.CDS.1993 | -
hexadecanoyl-ACP[acyl-carrier-protein] transferase | CoA + Palmitoyl-ACP (n-C16:0ACP) ⇌ acyl carrier protein + Palmitoyl-CoA (n-C16:0CoA) | cytoplasm | 2.3.1.180 | Paeniclostridium_sordellii_W2967__.RAST.CDS.1993 | -
stearyl-ACP[acyl-carrier-protein] transferase | CoA + Octadecanoyl-ACP (n-C18:0ACP) ⇌ acyl carrier protein + Stearoyl-CoA (n-C18:0CoA) | cytoplasm | 2.3.1.180 | Paeniclostridium_sordellii_W2967__.RAST.CDS.1993 | -
tetradecanoyl-ACP[acyl-carrier-protein] transferase | CoA + Myristoyl-ACP (n-C14:0ACP) ⇌ acyl carrier protein + Tetradecanoyl-CoA (n-C14:0CoA) | cytoplasm | 2.3.1.180 | Paeniclostridium_sordellii_W2967__.RAST.CDS.1993 | -
myristoyl-1-acylglycerol-3-phosphate O-acyltransferase | 1-tetradecanoyl-sn-glycerol 3-phosphate + Tetradecanoyl-CoA (n-C14:0CoA) → CoA + 1,2-ditetradecanoyl-sn-glycerol 3-phosphate | cytoplasm | 2.3.1.51 | Paeniclostridium_sordellii_W2967__.RAST.CDS.474 or Paeniclostridium_sordellii_W2967__.RAST.CDS.440 | -
CDP-diacylglycerol synthetase (n-C14:0) | CTP + H+ + 1,2-ditetradecanoyl-sn-glycerol 3-phosphate → CDP-1,2-ditetradecanoylglycerol + Diphosphate | cytoplasm | 2.7.7.41 | Paeniclostridium_sordellii_W2967__.RAST.CDS.2314 | -
Phosphatidylglycerol synthase (n-C14:0) | CDP-1,2-ditetradecanoylglycerol + Glycerol 3-phosphate → CMP + H+ + Phosphatidylglycerophosphate (ditetradecanoyl, n-C14:0) | cytoplasm | 2.7.8.5 | Paeniclostridium_sordellii_W2967__.RAST.CDS.1460 or Paeniclostridium_sordellii_W2967__.RAST.CDS.2301 | -
stearoyl-1-acylglycerol-3-phosphate O-acyltransferase | 1-octadecanoyl-sn-glycerol 3-phosphate + Stearoyl-CoA (n-C18:0CoA) → CoA + 1,2-dioctadecanoyl-sn-glycerol 3-phosphate | cytoplasm | 2.3.1.51 | Paeniclostridium_sordellii_W2967__.RAST.CDS.440 or Paeniclostridium_sordellii_W2967__.RAST.CDS.474 | -
CDP-diacylglycerol synthetase (n-C18:0) | CTP + H+ + 1,2-dioctadecanoyl-sn-glycerol 3-phosphate → CDP-1,2-dioctadecanoylglycerol + Diphosphate | cytoplasm | 2.7.7.41 | Paeniclostridium_sordellii_W2967__.RAST.CDS.2314 | -
Phosphatidylglycerol synthase (n-C18:0) | CDP-1,2-dioctadecanoylglycerol + Glycerol 3-phosphate → CMP + H+ + Phosphatidylglycerophosphate (dioctadecanoyl, n-C18:0) | cytoplasm | 2.7.8.5 | Paeniclostridium_sordellii_W2967__.RAST.CDS.1460 or Paeniclostridium_sordellii_W2967__.RAST.CDS.2301 | -
phosphatidylglycerol phosphate phosphatase (n-C18:0) | H2O + Phosphatidylglycerophosphate (dioctadecanoyl, n-C18:0) → Phosphatidylglycerol (dioctadecanoyl, n-C18:0) + phosphate | cytoplasm | 3.1.3.27 | - | -
stearoyl-cardiolipin synthase | 2 Phosphatidylglycerol (dioctadecanoyl, n-C18:0) ⇌ cardiolipin (tetraoctadecanoyl, n-C18:0) + Glycerol | cytoplasm | 2.7.8.- | Paeniclostridium_sordellii_W2967__.RAST.CDS.2913 or Paeniclostridium_sordellii_W2967__.RAST.CDS.2671 | -
myristoyl-cardiolipin synthase | 2 Phosphatidylglycerol (ditetradecanoyl, n-C14:0) ⇌ cardiolipin (tetratetradecanoyl, n-C14:0) + Glycerol | cytoplasm | 2.7.8.- | Paeniclostridium_sordellii_W2967__.RAST.CDS.2913 or Paeniclostridium_sordellii_W2967__.RAST.CDS.2671 | -
palmitoyl-cardiolipin synthase | 2 Phosphatidylglycerol (dihexadecanoyl, n-C16:0) ⇌ cardiolipin (tetrahexadecanoyl, n-C16:0) + Glycerol | cytoplasm | 2.7.8.- | Paeniclostridium_sordellii_W2967__.RAST.CDS.2913 or Paeniclostridium_sordellii_W2967__.RAST.CDS.2671 | -
anteisopentadecanoyl-cardiolipin synthase | 2 Phosphatidylglycerol (12-methyl-tetradecanoyl, anteiso-C15) ⇌ cardiolipin (12-methyl-tetradecanoyl, anteiso-C15) + Glycerol | cytoplasm | 2.7.8.- | Paeniclostridium_sordellii_W2967__.RAST.CDS.2671 or Paeniclostridium_sordellii_W2967__.RAST.CDS.2913 | -
anteisoheptadecanoyl-cardiolipin synthase | 2 Phosphatidylglycerol (14-methyl-hexadecanoyl, anteiso-C17) ⇌ cardiolipin (14-methyl-hexadecanoyl, anteiso-C17) + Glycerol | cytoplasm | 2.7.8.- | Paeniclostridium_sordellii_W2967__.RAST.CDS.2913 or Paeniclostridium_sordellii_W2967__.RAST.CDS.2671 | -
isotetradecanoyl-cardiolipin synthase | 2 Phosphatidylglycerol (12-methyltridecanoyl, iso-C14) ⇌ cardiolipin (12-methyl-tridecanoyl, iso-C14) + Glycerol | cytoplasm | 2.7.8.- | Paeniclostridium_sordellii_W2967__.RAST.CDS.2671 or Paeniclostridium_sordellii_W2967__.RAST.CDS.2913 | -
isopentadecanoyl-cardiolipin synthase | 2 Phosphatidylglycerol (13-methyltetradecanoyl, iso-C15) ⇌ cardiolipin (13-methyl-tetradecanoyl, iso-C15) + Glycerol | cytoplasm | 2.7.8.- | Paeniclostridium_sordellii_W2967__.RAST.CDS.2913 or Paeniclostridium_sordellii_W2967__.RAST.CDS.2671 | -
isohexadecanoyl-cardiolipin synthase | 2 Phosphatidylglycerol (14-methylpentadecanoyl, iso-C16) ⇌ cardiolipin (14-methyl-pentadecanoyl, iso-C16) + Glycerol | cytoplasm | 2.7.8.- | Paeniclostridium_sordellii_W2967__.RAST.CDS.2913 or Paeniclostridium_sordellii_W2967__.RAST.CDS.2671 | -
isoheptadecanoyl-cardiolipin synthase | 2 Phosphatidylglycerol (15-methyl-hexadecanoyl, iso-C17) ⇌ cardiolipin (15-methyl-hexadecanoyl, iso-C17) + Glycerol | cytoplasm | 2.7.8.- | Paeniclostridium_sordellii_W2967__.RAST.CDS.2671 or Paeniclostridium_sordellii_W2967__.RAST.CDS.2913 | -
Glycerol dehydrogenase | Glycerol + NAD+ → glycerone + H+ + NADH | cytoplasm | 1.1.1.6 | Paeniclostridium_sordellii_W2967__.RAST.CDS.2512 | -
dihydroxyacetone kinase | ATP + glycerone → ADP + Dihydroxyacetone phosphate + H+ | cytoplasm | 2.7.1.29 | Paeniclostridium_sordellii_W2967__.RAST.CDS.2511 | -
Glycerol-3-Phosphate Dehydrogenase (NAD) | Glycerol 3-phosphate + NAD+ ⇌ Dihydroxyacetone phosphate + H+ + NADH | cytoplasm | 1.1.1.94 | Paeniclostridium_sordellii_W2967__.RAST.CDS.1938 | -
Glycerol Kinase | ATP + Glycerol → ADP + Glycerol 3-phosphate + H+ | cytoplasm | 2.7.1.30 | Paeniclostridium_sordellii_W2967__.RAST.CDS.2279 or Paeniclostridium_sordellii_W2967__.RAST.CDS.1236 | -
glycerol-3-phosphate acyltransferase (C12:0) | Dodecanoyl-ACP (n-C12:0ACP) + Glycerol 3-phosphate → 1-acyl-sn-glycerol 3-phosphate(2-) + acyl carrier protein | cytoplasm | 2.3.1.15 | Paeniclostridium_sordellii_W2967__.RAST.CDS.1990 and Paeniclostridium_sordellii_W2967__.RAST.CDS.1937 | -
1-tetradecanoyl-sn-glycerol 3-phosphate O-acyltransferase (n-C12:0) | 1-acyl-sn-glycerol 3-phosphate(2-) + Dodecanoyl-ACP (n-C12:0ACP) → acyl carrier protein + 1,2-didodecanoyl-sn-glycerol 3-phosphate | cytoplasm | 2.3.1.51 | Paeniclostridium_sordellii_W2967__.RAST.CDS.440 or Paeniclostridium_sordellii_W2967__.RAST.CDS.474 | -
CDP-diacylglycerol synthetase (n-C12:0) | CTP + H+ + 1,2-didodecanoyl-sn-glycerol 3-phosphate → CDP-1,2-didodecanoylglycerol + Diphosphate | cytoplasm | 2.7.7.41 | Paeniclostridium_sordellii_W2967__.RAST.CDS.2314 | -
Phosphatidylglycerol synthase (n-C12:0) | CDP-1,2-didodecanoylglycerol + Glycerol 3-phosphate → CMP + H+ + Phosphatidylglycerophosphate (didodecanoyl, n-C12:0) | cytoplasm | 2.7.8.5 | Paeniclostridium_sordellii_W2967__.RAST.CDS.2301 or Paeniclostridium_sordellii_W2967__.RAST.CDS.1460 | -
Lysophospholipase L1 (2-acylglycerophosphotidate, n-C12:0) | 1-acyl-sn-glycerol 3-phosphate(2-) + H2O → laurate + Glycerol 3-phosphate + H+ | cytoplasm | 3.1.1.5 | Paeniclostridium_sordellii_W2967__.RAST.CDS.183 | -
glycerol-3-phosphate acyltransferase (C14:0) | Glycerol 3-phosphate + Myristoyl-ACP (n-C14:0ACP) → 1-tetradecanoyl-sn-glycerol 3-phosphate + acyl carrier protein | cytoplasm | 2.3.1.15 | Paeniclostridium_sordellii_W2967__.RAST.CDS.1990 and Paeniclostridium_sordellii_W2967__.RAST.CDS.1937 | -
1-tetradecanoyl-sn-glycerol 3-phosphate O-acyltransferase (n-C14:0) | 1-tetradecanoyl-sn-glycerol 3-phosphate + Myristoyl-ACP (n-C14:0ACP) → acyl carrier protein + 1,2-ditetradecanoyl-sn-glycerol 3-phosphate | cytoplasm | 2.3.1.51 | Paeniclostridium_sordellii_W2967__.RAST.CDS.440 or Paeniclostridium_sordellii_W2967__.RAST.CDS.474 | -
Lysophospholipase L1 (2-acylglycerophosphotidate, n-C14:0) | 1-tetradecanoyl-sn-glycerol 3-phosphate + H2O → Glycerol 3-phosphate + H+ + tetradecanoate (n-C14:0) | cytoplasm | 3.1.1.5 | Paeniclostridium_sordellii_W2967__.RAST.CDS.183 | -
glycerol-3-phosphate acyltransferase (C14:1) | Glycerol 3-phosphate + cis-tetradec-7-enoyl-[acyl-carrier protein] (n-C14:1) → 1-tetradec-7-enoyl-sn-glycerol 3-phosphate + acyl carrier protein | cytoplasm | 2.3.1.15 | Paeniclostridium_sordellii_W2967__.RAST.CDS.1937 and Paeniclostridium_sordellii_W2967__.RAST.CDS.1990 | -
1-tetradec-7-enoyl-sn-glycerol 3-phosphate O-acyltransferase (n-C14:1) | 1-tetradec-7-enoyl-sn-glycerol 3-phosphate + cis-tetradec-7-enoyl-[acyl-carrier protein] (n-C14:1) → acyl carrier protein + 1,2-ditetradec-7-enoyl-sn-glycerol 3-phosphate | cytoplasm | 2.3.1.51 | Paeniclostridium_sordellii_W2967__.RAST.CDS.440 or Paeniclostridium_sordellii_W2967__.RAST.CDS.474 | -
CDP-diacylglycerol synthetase (n-C14:1) | CTP + H+ + 1,2-ditetradec-7-enoyl-sn-glycerol 3-phosphate → CDP-1,2-ditetradec-7-enoylglycerol + Diphosphate | cytoplasm | 2.7.7.41 | Paeniclostridium_sordellii_W2967__.RAST.CDS.2314 | -
Phosphatidylglycerol synthase (n-C14:1) | CDP-1,2-ditetradec-7-enoylglycerol + Glycerol 3-phosphate → CMP + H+ + Phosphatidylglycerophosphate (ditetradec-7-enoyl, n-C14:1) | cytoplasm | 2.7.8.5 | Paeniclostridium_sordellii_W2967__.RAST.CDS.1460 or Paeniclostridium_sordellii_W2967__.RAST.CDS.2301 | -
Lysophospholipase L1 (2-acylglycerophosphotidate, n-C14:1) | 1-tetradec-7-enoyl-sn-glycerol 3-phosphate + H2O → Glycerol 3-phosphate + H+ + tetradecenoate (n-C14:1) | cytoplasm | 3.1.1.5 | Paeniclostridium_sordellii_W2967__.RAST.CDS.183 | -
glycerol-3-phosphate acyltransferase (C16:0) | Glycerol 3-phosphate + Palmitoyl-ACP (n-C16:0ACP) → 1-hexadecanoyl-sn-glycerol 3-phosphate + acyl carrier protein | cytoplasm | 2.3.1.15 | Paeniclostridium_sordellii_W2967__.RAST.CDS.1990 and Paeniclostridium_sordellii_W2967__.RAST.CDS.1937 | -
palmitoyl-1-acylglycerol-3-phosphate O-acyltransferase | 1-hexadecanoyl-sn-glycerol 3-phosphate + Palmitoyl-CoA (n-C16:0CoA) → CoA + 1,2-dihexadecanoyl-sn-glycerol 3-phosphate | cytoplasm | 2.3.1.51 | Paeniclostridium_sordellii_W2967__.RAST.CDS.474 or Paeniclostridium_sordellii_W2967__.RAST.CDS.440 | -
CDP-diacylglycerol synthetase (n-C16:0) | CTP + H+ + 1,2-dihexadecanoyl-sn-glycerol 3-phosphate → CDP-1,2-dihexadecanoylglycerol + Diphosphate | cytoplasm | 2.7.7.41 | Paeniclostridium_sordellii_W2967__.RAST.CDS.2314 | -
Phosphatidylglycerol synthase (n-C16:0) | CDP-1,2-dihexadecanoylglycerol + Glycerol 3-phosphate → CMP + H+ + Phosphatidylglycerophosphate (dihexadecanoyl, n-C16:0) | cytoplasm | 2.7.8.5 | Paeniclostridium_sordellii_W2967__.RAST.CDS.2301 or Paeniclostridium_sordellii_W2967__.RAST.CDS.1460 | -
1-hexadecanoyl-sn-glycerol 3-phosphate O-acyltransferase (n-C16:0) | 1-hexadecanoyl-sn-glycerol 3-phosphate + Palmitoyl-ACP (n-C16:0ACP) → acyl carrier protein + 1,2-dihexadecanoyl-sn-glycerol 3-phosphate | cytoplasm | 2.3.1.51 | Paeniclostridium_sordellii_W2967__.RAST.CDS.474 or Paeniclostridium_sordellii_W2967__.RAST.CDS.440 | -
Lysophospholipase L1 (2-acylglycerophosphotidate, n-C16:0) | 1-hexadecanoyl-sn-glycerol 3-phosphate + H2O → Glycerol 3-phosphate + H+ + Hexadecanoate (n-C16:0) | cytoplasm | 3.1.1.5 | Paeniclostridium_sordellii_W2967__.RAST.CDS.183 | -
glycerol-3-phosphate acyltransferase (C16:1) | Glycerol 3-phosphate + cis-hexadec-9-enoyl-[acyl-carrier protein] (n-C16:1) → 1-hexadec-9-enoyl-sn-glycerol 3-phosphate + acyl carrier protein | cytoplasm | 2.3.1.15 | Paeniclostridium_sordellii_W2967__.RAST.CDS.1990 and Paeniclostridium_sordellii_W2967__.RAST.CDS.1937 | -
1-hexadec-7-enoyl-sn-glycerol 3-phosphate O-acyltransferase (n-C16:1) | 1-hexadec-9-enoyl-sn-glycerol 3-phosphate + cis-hexadec-9-enoyl-[acyl-carrier protein] (n-C16:1) → acyl carrier protein + 1,2-dihexadec-9-enoyl-sn-glycerol 3-phosphate | cytoplasm | 2.3.1.51 | Paeniclostridium_sordellii_W2967__.RAST.CDS.474 or Paeniclostridium_sordellii_W2967__.RAST.CDS.440 | -
CDP-diacylglycerol synthetase (n-C16:1) | CTP + H+ + 1,2-dihexadec-9-enoyl-sn-glycerol 3-phosphate → CDP-1,2-dihexadec-9-enoylglycerol + Diphosphate | cytoplasm | 2.7.7.41 | Paeniclostridium_sordellii_W2967__.RAST.CDS.2314 | -
Phosphatidylglycerol synthase (n-C16:1) | CDP-1,2-dihexadec-9-enoylglycerol + Glycerol 3-phosphate → CMP + H+ + Phosphatidylglycerophosphate (dihexadec-9-enoyl, n-C16:1) | cytoplasm | 2.7.8.5 | Paeniclostridium_sordellii_W2967__.RAST.CDS.2301 or Paeniclostridium_sordellii_W2967__.RAST.CDS.1460 | -
Lysophospholipase L1 (2-acylglycerophosphotidate, n-C16:1) | 1-hexadec-9-enoyl-sn-glycerol 3-phosphate + H2O → Glycerol 3-phosphate + H+ + Hexadecenoate (n-C16:1) | cytoplasm | 3.1.1.5 | Paeniclostridium_sordellii_W2967__.RAST.CDS.183 | -
glycerol-3-phosphate acyltransferase (C18:0) | Glycerol 3-phosphate + Octadecanoyl-ACP (n-C18:0ACP) → 1-octadecanoyl-sn-glycerol 3-phosphate + acyl carrier protein | cytoplasm | 2.3.1.15 | Paeniclostridium_sordellii_W2967__.RAST.CDS.1937 and Paeniclostridium_sordellii_W2967__.RAST.CDS.1990 | -
1-octadecanoyl-sn-glycerol 3-phosphate O-acyltransferase (n-C18:0) | 1-octadecanoyl-sn-glycerol 3-phosphate + Octadecanoyl-ACP (n-C18:0ACP) → acyl carrier protein + 1,2-dioctadecanoyl-sn-glycerol 3-phosphate | cytoplasm | 2.3.1.51 | Paeniclostridium_sordellii_W2967__.RAST.CDS.474 or Paeniclostridium_sordellii_W2967__.RAST.CDS.440 | -
Lysophospholipase L1 (2-acylglycerophosphotidate, n-C18:0) | 1-octadecanoyl-sn-glycerol 3-phosphate + H2O → Glycerol 3-phosphate + H+ + octadecanoate (n-C18:0) | cytoplasm | 3.1.1.5 | Paeniclostridium_sordellii_W2967__.RAST.CDS.183 | -
glycerol-3-phosphate acyltransferase (C18:1) | Glycerol 3-phosphate + cis-octadec-11-enoyl-[acyl-carrier protein] (n-C18:1) → 1-octadec-11-enoyl-sn-glycerol 3-phosphate + acyl carrier protein | cytoplasm | 2.3.1.15 | Paeniclostridium_sordellii_W2967__.RAST.CDS.1990 and Paeniclostridium_sordellii_W2967__.RAST.CDS.1937 | -
1-octadec-7-enoyl-sn-glycerol 3-phosphate O-acyltransferase (n-C18:1) | 1-octadec-11-enoyl-sn-glycerol 3-phosphate + cis-octadec-11-enoyl-[acyl-carrier protein] (n-C18:1) → acyl carrier protein + 1,2-dioctadec-11-enoyl-sn-glycerol 3-phosphate | cytoplasm | 2.3.1.51 | Paeniclostridium_sordellii_W2967__.RAST.CDS.474 or Paeniclostridium_sordellii_W2967__.RAST.CDS.440 | -
CDP-diacylglycerol synthetase (n-C18:1) | CTP + H+ + 1,2-dioctadec-11-enoyl-sn-glycerol 3-phosphate → CDP-1,2-dioctadec-11-enoylglycerol + Diphosphate | cytoplasm | 2.7.7.41 | Paeniclostridium_sordellii_W2967__.RAST.CDS.2314 | -
Phosphatidylglycerol synthase (n-C18:1) | CDP-1,2-dioctadec-11-enoylglycerol + Glycerol 3-phosphate → CMP + H+ + Phosphatidylglycerophosphate (dioctadec-11-enoyl, n-C18:1) | cytoplasm | 2.7.8.5 | Paeniclostridium_sordellii_W2967__.RAST.CDS.2301 or Paeniclostridium_sordellii_W2967__.RAST.CDS.1460 | -
Lysophospholipase L1 (2-acylglycerophosphotidate, n-C18:1) | 1-octadec-11-enoyl-sn-glycerol 3-phosphate + H2O → Glycerol 3-phosphate + H+ + octadecenoate (n-C18:1) | cytoplasm | 3.1.1.5 | Paeniclostridium_sordellii_W2967__.RAST.CDS.183 | -
anteisopentadecanoyl-glycerol-3-phosphate O-acyltransferase | fa4coa,Anteiso-C15:0 CoA Anteisopentadecanoyl-CoA + Glycerol 3-phosphate + H+ → 1-anteisopentadecanoyl-sn-glycerol 3-phosphate (12-methyl-tetradecanoyl, anteiso-C15) + CoA | cytoplasm | 2.3.1.15 | Paeniclostridium_sordellii_W2967__.RAST.CDS.1990 and Paeniclostridium_sordellii_W2967__.RAST.CDS.1937 | -
anteisopentadecanoyl-1-acylglycerol-3-phosphate O-acyltransferase | 1-anteisopentadecanoyl-sn-glycerol 3-phosphate (12-methyl-tetradecanoyl, anteiso-C15) + fa4coa,Anteiso-C15:0 CoA Anteisopentadecanoyl-CoA → CoA + H+ + 1,2-dianteisopentadecanoyl-sn-glycerol 3-phosphate (12-methyl-tetradecanoyl, anteiso-C15) | cytoplasm | 2.3.1.51 | Paeniclostridium_sordellii_W2967__.RAST.CDS.474 or Paeniclostridium_sordellii_W2967__.RAST.CDS.440 | -
anteisopentadecanoyl-phosphatidate cytidylyltransferase | CTP + H+ + 1,2-dianteisopentadecanoyl-sn-glycerol 3-phosphate (12-methyl-tetradecanoyl, anteiso-C15) → CDP-1,2-dianteisopentadecanoylglycerol (12-methyl-tetradecanoyl, anteiso-C15) + Diphosphate | cytoplasm | 2.7.7.41 | Paeniclostridium_sordellii_W2967__.RAST.CDS.2314 | -
anteisopentadecanoyl-CDPdiacylglycerolsn-glycerol-3-phosphate 3-phosphatidyltransferase | CDP-1,2-dianteisopentadecanoylglycerol (12-methyl-tetradecanoyl, anteiso-C15) + Glycerol 3-phosphate → CMP + H+ + Phosphatidylglycerophosphate (12-methyl-tetradecanoyl, anteiso-C15) | cytoplasm | 2.7.8.5 | Paeniclostridium_sordellii_W2967__.RAST.CDS.1460 or Paeniclostridium_sordellii_W2967__.RAST.CDS.2301 | -
anteisoheptadecanoyl-glycerol-3-phosphate O-acyltransferase | fa12coa,Anteiso-C17:0 CoA Anteisoheptadecanoyl-CoA + Glycerol 3-phosphate → 1-anteisoheptadecanoyl-sn-glycerol 3-phosphate (14-methyl-hexadecanoyl, anteiso-C17) + CoA | cytoplasm | 2.3.1.15 | Paeniclostridium_sordellii_W2967__.RAST.CDS.1990 and Paeniclostridium_sordellii_W2967__.RAST.CDS.1937 | -
anteisoheptadecanoyl-1-acylglycerol-3-phosphate O-acyltransferase | 1-anteisoheptadecanoyl-sn-glycerol 3-phosphate (14-methyl-hexadecanoyl, anteiso-C17) + fa12coa,Anteiso-C17:0 CoA Anteisoheptadecanoyl-CoA → CoA + 1,2-dianteisoheptadecanoyl-sn-glycerol 3-phosphate (14-methyl-hexadecanoyl, anteiso-C17) | cytoplasm | 2.3.1.51 | Paeniclostridium_sordellii_W2967__.RAST.CDS.440 or Paeniclostridium_sordellii_W2967__.RAST.CDS.474 | -
anteisoheptadecanoyl-phosphatidate cytidylyltransferase | CTP + H+ + 1,2-dianteisoheptadecanoyl-sn-glycerol 3-phosphate (14-methyl-hexadecanoyl, anteiso-C17) → CDP-1,2-dianteisoheptadecanoylglycerol (14-methyl-hexadecanoyl, anteiso-C17) + Diphosphate | cytoplasm | 2.7.7.41 | Paeniclostridium_sordellii_W2967__.RAST.CDS.2314 | -
anteisoheptadecanoyl-CDPdiacylglycerolsn-glycerol-3-phosphate 3-phosphatidyltransferase | CDP-1,2-dianteisoheptadecanoylglycerol (14-methyl-hexadecanoyl, anteiso-C17) + Glycerol 3-phosphate → CMP + H+ + Phosphatidylglycerophosphate (14-methyl-hexadecanoyl, anteiso-C17) | cytoplasm | 2.7.8.5 | Paeniclostridium_sordellii_W2967__.RAST.CDS.1460 or Paeniclostridium_sordellii_W2967__.RAST.CDS.2301 | -
anteisoheptadecanoyl-Phosphatidylglycerophosphate phosphohydrolase | H2O + Phosphatidylglycerophosphate (14-methyl-hexadecanoyl, anteiso-C17) → Phosphatidylglycerol (14-methyl-hexadecanoyl, anteiso-C17) + phosphate | cytoplasm | 3.1.3.27 | - | -
anteisoheptadecanoyl-CDPdiacylglycerol-serine O-phosphatidyltransferase | CDP-1,2-dianteisoheptadecanoylglycerol (14-methyl-hexadecanoyl, anteiso-C17) + L-serine → CMP + H+ + Phosphatidylserine (14-methyl-hexadecanoyl, anteiso-C17) | cytoplasm | 2.7.8.8 | - | -

Subsystem: Glycerophospholipid metabolism